One subsystem of EMBL GEMs Sanguibacteroides justesenii OUH 308042, a genome-scale metabolic model of Sanguibacteroides justesenii OUH 308042: 3 reactions and 2 genes.
The model file names no subsystems; reactions are grouped by the subsystem or pathway that their identifiers have in BiGG, VMH, KEGG or MetaCyc, so a group may be only a fragment of its pathway.

reaction | equation | compartment | EC | gene rule | PMID
Leucine transaminase | 2-Oxoglutarate + L-Leucine ⇌ 4-Methyl-2-oxopentanoate + L-Glutamate | cytosol | 2.6.1.67 | WP_052634657.1 | -
Valine transaminase | 2-Oxoglutarate + L-Valine ⇌ 3-Methyl-2-oxobutanoate + L-Glutamate | cytosol | 2.6.1.6 | WP_052634657.1 | -
L-threonine deaminase | L-Threonine → 2-Oxobutanoate + Ammonium | cytosol | 4.3.1.19 | WP_041503896.1 | -

Subsystem: Valine, leucine, and isoleucine metabolism